Pentose and glucuronate interconversion in Hymenobacter metallicola

Class: Carbohydrate metabolism. Proteins placed by automatic annotation (unreviewed entries).

Member: glucuronate isomerase (EC 5.3.1.12). Genes: uxaC (E5K02_02130, A0A4Z0QFP2)
  D-glucuronate = D-fructuronate [RHEA:13049]
  aldehydo-D-galacturonate = keto-D-tagaturonate [RHEA:27702]
Member: mannonate dehydratase (EC 4.2.1.8). Genes: uxuA (E5K02_19975, A0A4Z0Q1Z3), uxuA (E5K02_20040, A0A4Z0Q293)
  D-mannonate = 2-dehydro-3-deoxy-D-gluconate + H2O [RHEA:20097]
